MapMan bin: Chromatin organisation > chromatin structure > DNA bending > architectural protein (HMG-B)
Species: Malus domestica
Database: MapMan bin assignment (PLAZA 5.0)
Identifier: 12.1.3.1
Parent bin: Chromatin organisation > chromatin structure > DNA bending

Genes assigned to this bin (16):
MD06G1103000 MD10G1264300 MD04G1008800 MD03G1042900 MD15G1231500 MD13G1001900 MD15G1005800 MD01G1132900 MD02G1116500 MD13G1138800 MD07G1220600 MD05G1286800 MD02G1116600 MD08G1006400 MD11G1045900 MD14G1121900
